Pectin degradation in [Pantoea] beijingensis

Class: Glycan metabolism. Proteins placed by automatic annotation (unreviewed entries).

Sub-pathway: 2-dehydro-3-deoxy-D-gluconate from pectin
Step 4 of 5: 5-dehydro-4-deoxy-D-glucuronate isomerase (EC 5.3.1.17). Genes: kduI (ED28_00445, A0A443IHB0)
  5-dehydro-4-deoxy-D-glucuronate = 3-deoxy-D-glycero-2,5-hexodiulosonate [RHEA:23896]
